Organism: Krasilnikoviella flava. Proteins placed by automatic annotation (unreviewed entries).

Sub-pathway: (S)-malate from isocitrate
Step 2 of 2: malate synthase (EC 2.3.3.9). Genes: SAMN04324258_1481 (A0A1T5JK97), SAMN04324258_2212 (A0A1T5KNJ5)
  glyoxylate + acetyl-CoA + H2O = (S)-malate + CoA + H(+) [RHEA:18181]

Pathway: glyoxylate cycle (carbohydrate metabolism) in Krasilnikoviella flava.
